Thiamine diphosphate biosynthesis in Candidatus Macondimonas diazotrophica

Class: Cofactor biosynthesis. Proteins placed by automatic annotation (unreviewed entries).

Sub-pathway: thiamine phosphate from 4-amino-2-methyl-5-diphosphomethylpyrimidine and 4-methyl-5-(2-phosphoethyl)-thiazole
Step 1 of 1: thiamine phosphate synthase (EC 2.5.1.3). Genes: thiE (E4680_03835, A0A4Z0F9V3)
  2-(2-carboxy-4-methylthiazol-5-yl)ethyl phosphate + 4-amino-2-methyl-5-(diphosphooxymethyl)pyrimidine + 2 H(+) = thiamine phosphate + CO2 + diphosphate [RHEA:47848]
  2-[(2R,5Z)-2-carboxy-4-methylthiazol-5(2H)-ylidene]ethyl phosphate + 4-amino-2-methyl-5-(diphosphooxymethyl)pyrimidine + 2 H(+) = thiamine phosphate + CO2 + diphosphate [RHEA:47844]
  4-methyl-5-(2-phosphooxyethyl)-thiazole + 4-amino-2-methyl-5-(diphosphooxymethyl)pyrimidine + H(+) = thiamine phosphate + diphosphate [RHEA:22328]

Sub-pathway: thiamine diphosphate from thiamine phosphate
Step 1 of 1: thiamine-phosphate kinase (EC 2.7.4.16). Genes: thiL (E4680_08110, A0A4Z0F9Q4)
  thiamine phosphate + ATP = thiamine diphosphate + ADP [RHEA:15913]

Not placed at a step:
Member: tRNA uracil 4-sulfurtransferase (EC 2.8.1.4). Genes: thiI (E4680_07025, A0A4Z0FAL8)
  [ThiI sulfur-carrier protein]-S-sulfanyl-L-cysteine + a uridine in tRNA + 2 reduced [2Fe-2S]-[ferredoxin] + ATP + H(+) = [ThiI sulfur-carrier protein]-L-cysteine + a 4-thiouridine in tRNA + 2 oxidized [2Fe-2S]-[ferredoxin] + AMP + diphosphate [RHEA:24176]
  [ThiS sulfur-carrier protein]-C-terminal Gly-Gly-AMP + S-sulfanyl-L-cysteinyl-[cysteine desulfurase] + AH2 = [ThiS sulfur-carrier protein]-C-terminal-Gly-aminoethanethioate + L-cysteinyl-[cysteine desulfurase] + A + AMP + 2 H(+) [RHEA:43340]
Member: phosphomethylpyrimidine synthase (EC 4.1.99.17). Genes: thiC (E4680_06035, A0A4Z0FAZ5)
  5-amino-1-(5-phospho-beta-D-ribosyl)imidazole + S-adenosyl-L-methionine = 4-amino-2-methyl-5-(phosphooxymethyl)pyrimidine + CO + 5'-deoxyadenosine + formate + L-methionine + 3 H(+) [RHEA:24840]
Member: thiazole synthase (EC 2.8.1.10). Genes: thiG (E4680_10740, A0A4Z0F7R1)
  [ThiS sulfur-carrier protein]-C-terminal-Gly-aminoethanethioate + 2-iminoacetate + 1-deoxy-D-xylulose 5-phosphate = [ThiS sulfur-carrier protein]-C-terminal Gly-Gly + 2-[(2R,5Z)-2-carboxy-4-methylthiazol-5(2H)-ylidene]ethyl phosphate + 2 H2O + H(+) [RHEA:26297]
Other members. Genes: E4680_03825 (A0A4Z0F9T3), thiO (E4680_04580, A0A4Z0FC61)
